# Aminoacyl-tRNA biosynthesis - Parageobacillus toebii NBRC 107807
KEGG pathway ptb00970
Organism: Parageobacillus toebii NBRC 107807 (Prokaryotes > Bacteria > Bacilli > Parageobacillus)
The steps and any description are KEGG's general ones. This genome's genes are matched to them by orthology.
Class: Genetic Information Processing > Translation

Reactions
* L-Tyrosine => L-Tyrosyl-tRNA(Tyr). ATP + L-Tyrosine + tRNA(Tyr) <=> AMP + Diphosphate + L-Tyrosyl-tRNA(Tyr) (R02918, EC 6.1.1.1). Catalysed by tyrosyl-tRNA synthetase: DER53_01455.
* L-Alanine => L-Alanyl-tRNA. ATP + L-Alanine + tRNA(Ala) <=> AMP + Diphosphate + L-Alanyl-tRNA (R03038, EC 6.1.1.7). Catalysed by alanyl-tRNA synthetase: alaS (DER53_00345), DER53_13695.
* L-Arginine => L-Arginyl-tRNA(Arg). ATP + L-Arginine + tRNA(Arg) <=> AMP + Diphosphate + L-Arginyl-tRNA(Arg) (R03646, EC 6.1.1.19). Catalysed by arginyl-tRNA synthetase: DER53_04255.
* L-Asparagine => L-Asparaginyl-tRNA(Asn). ATP + L-Asparagine + tRNA(Asn) <=> AMP + Diphosphate + L-Asparaginyl-tRNA(Asn) (R03648, EC 6.1.1.22). Catalysed by asparaginyl-tRNA synthetase: asnS (DER53_15395).
* L-Asparaginyl-tRNA(Asn) => L-Aspartyl-tRNA(Asn). L-Asparaginyl-tRNA(Asn) + L-Glutamate + Orthophosphate + ADP <=> L-Aspartyl-tRNA(Asn) + L-Glutamine + ATP + H2O (R04212, EC 6.3.5.6). Catalysed by aspartyl-tRNA(Asn)/glutamyl-tRNA(Gln) amidotransferase subunit A: gatA (DER53_06255); aspartyl-tRNA(Asn)/glutamyl-tRNA(Gln) amidotransferase subunit B: gatB (DER53_06260); aspartyl-tRNA(Asn)/glutamyl-tRNA(Gln) amidotransferase subunit C: gatC (DER53_06250).
* L-Cysteine => L-Cysteinyl-tRNA(Cys). ATP + L-Cysteine + tRNA(Cys) <=> AMP + Diphosphate + L-Cysteinyl-tRNA(Cys) (R03650, EC 6.1.1.16). Catalysed by cysteinyl-tRNA synthetase: cysS (DER53_05195).
* L-Glutamate => L-Glutamyl-tRNA(Gln). ATP + L-Glutamate + tRNA(Gln) <=> AMP + Diphosphate + L-Glutamyl-tRNA(Gln) (R03651, EC 6.1.1.24). Catalysed by nondiscriminating glutamyl-tRNA synthetase: DER53_05185.
* Glutaminyl-tRNA => L-Glutamyl-tRNA(Gln). Glutaminyl-tRNA + L-Glutamate + Orthophosphate + ADP <=> L-Glutamyl-tRNA(Gln) + L-Glutamine + ATP + H2O (R03905, EC 6.3.5.7). Catalysed by aspartyl-tRNA(Asn)/glutamyl-tRNA(Gln) amidotransferase subunit A: gatA; aspartyl-tRNA(Asn)/glutamyl-tRNA(Gln) amidotransferase subunit B: gatB; aspartyl-tRNA(Asn)/glutamyl-tRNA(Gln) amidotransferase subunit C: gatC.
* Glycine => Glycyl-tRNA(Gly). ATP + Glycine + tRNA(Gly) <=> AMP + Diphosphate + Glycyl-tRNA(Gly) (R03654, EC 6.1.1.14). Catalysed by glycyl-tRNA synthetase: DER53_04365.
* L-Histidine => L-Histidyl-tRNA(His). ATP + L-Histidine + tRNA(His) <=> AMP + Diphosphate + L-Histidyl-tRNA(His) (R03655, EC 6.1.1.21). Catalysed by histidyl-tRNA synthetase: DER53_00435.
* L-Isoleucine => L-Isoleucyl-tRNA(Ile). ATP + L-Isoleucine + tRNA(Ile) <=> AMP + Diphosphate + L-Isoleucyl-tRNA(Ile) (R03656, EC 6.1.1.5). Catalysed by isoleucyl-tRNA synthetase: ileS (DER53_09770).
* L-Leucine => L-Leucyl-tRNA. ATP + L-Leucine + tRNA(Leu) <=> AMP + Diphosphate + L-Leucyl-tRNA (R03657, EC 6.1.1.4). Catalysed by leucyl-tRNA synthetase: DER53_01635.
* L-Lysine => L-Lysyl-tRNA. ATP + L-Lysine + tRNA(Lys) <=> AMP + Diphosphate + L-Lysyl-tRNA (R03658, EC 6.1.1.6). Catalysed by lysyl-tRNA synthetase, class II: lysS (DER53_05085).
* L-Methionine => L-Methionyl-tRNA. ATP + L-Methionine + tRNA(Met) <=> AMP + Diphosphate + L-Methionyl-tRNA (R03659, EC 6.1.1.10). Catalysed by methionyl-tRNA synthetase: metG (DER53_04860).
* L-Methionyl-tRNA + 10-Formyltetrahydrofolate <=> Tetrahydrofolate + N-Formylmethionyl-tRNA (R03940, EC 2.1.2.9). Catalysed by methionyl-tRNA formyltransferase: DER53_09885.
* L-Phenylalanine => L-Phenylalanyl-tRNA(Phe). ATP + L-Phenylalanine + tRNA(Phe) <=> AMP + Diphosphate + L-Phenylalanyl-tRNA(Phe) (R03660, EC 6.1.1.20). Catalysed by phenylalanyl-tRNA synthetase alpha chain: pheS (DER53_01100); phenylalanyl-tRNA synthetase beta chain: DER53_01095.
* L-Proline => L-Prolyl-tRNA(Pro). ATP + L-Proline + tRNA(Pro) <=> AMP + Diphosphate + L-Prolyl-tRNA(Pro) (R03661, EC 6.1.1.15). Catalysed by prolyl-tRNA synthetase: DER53_10315.
* L-Serine => L-Seryl-tRNA(Ser). ATP + L-Serine + tRNA(Ser) <=> AMP + Diphosphate + L-Seryl-tRNA(Ser) (R03662, EC 6.1.1.11). Catalysed by seryl-tRNA synthetase: serS (DER53_04725).
* L-Threonine => L-Threonyl-tRNA(Thr). ATP + L-Threonine + tRNA(Thr) <=> AMP + Diphosphate + L-Threonyl-tRNA(Thr) (R03663, EC 6.1.1.3). Catalysed by threonyl-tRNA synthetase: thrS (DER53_01155).
* L-Tryptophan => L-Tryptophanyl-tRNA(Trp). ATP + L-Tryptophan + tRNA(Trp) <=> AMP + Diphosphate + L-Tryptophanyl-tRNA(Trp) (R03664, EC 6.1.1.2). Catalysed by tryptophanyl-tRNA synthetase: trpS (DER53_08430).
* L-Valine => L-Valyl-tRNA(Val). ATP + L-Valine + tRNA(Val) <=> AMP + Diphosphate + L-Valyl-tRNA(Val) (R03665, EC 6.1.1.9). Catalysed by valyl-tRNA synthetase: DER53_00745.
* L-Aspartate => L-Aspartyl-tRNA(Asp). tRNA(Asp) + L-Aspartate + ATP <=> L-Aspartyl-tRNA(Asp) + Diphosphate + AMP (R05577, EC 6.1.1.12). Catalysed by aspartyl-tRNA synthetase: aspS (DER53_00430).
* L-Glutamate => L-Glutamyl-tRNA(Glu). tRNA(Glu) + L-Glutamate + ATP <=> L-Glutamyl-tRNA(Glu) + Diphosphate + AMP (R05578, EC 6.1.1.24). Catalysed by nondiscriminating glutamyl-tRNA synthetase: DER53_05185.
* L-Serine => L-Seryl-tRNA(Sec). ATP + L-Serine + tRNA(Sec) <=> AMP + Diphosphate + L-Seryl-tRNA(Sec) (R08218, EC 6.1.1.11). Catalysed by seryl-tRNA synthetase: serS.

Other genes on the map
* DER53_07155: tRNA-Asp [K14221]
* DER53_05530: tRNA-Glu [K14224]
* DER53_01955: tRNA-Trp [K14235]
